# Protein translocation > mitochondrion

Organism: Cucumis sativus
Source: MapMan bin assignment (MapMan store resource 536)

Protein translocation > mitochondrion > outer mitochondrion membrane TOM translocation system (9):
csav3_1g006040, csav3_2g012420, csav3_2g014370, csav3_2g025460, csav3_2g035410, csav3_3g011700, csav3_3g027010, csav3_4g003790, csav3_7g006560

Protein translocation > mitochondrion > inner mitochondrion membrane TIM translocation system (14):
csav3_1g039810, csav3_4g014660, csav3_5g036450, csav3_5g028820, csav3_1g045620, csav3_1g002620, csav3_ung004050, csav3_2g001910, csav3_3g039010, csav3_7g018300, csav3_6g004490, csav3_7g034660, csav3_4g024310, csav3_1g017160

Protein translocation > mitochondrion > outer mitochondrion membrane SAM insertion system (2):
csav3_6g036670, csav3_1g031790

Protein translocation > mitochondrion > inner mitochondrion membrane TIM22 insertion system (5):
csav3_1g000290 csav3_1g035840 csav3_1g036620 csav3_3g034900 csav3_5g001470

Protein translocation > mitochondrion > inner mitochondrion membrane presequence-dependent insertion system (1):
csav3_4g006570

Protein translocation > mitochondrion > inner mitochondrion membrane Tat translocation system (4):
csav3_1g039570, csav3_5g004690, csav3_ung208000, yp_004849338.1

Identifier: 23.2
Parent bin: Protein translocation
Child terms with annotated genes: Protein translocation > mitochondrion > outer mitochondrion membrane TOM translocation system (9); Protein translocation > mitochondrion > inner mitochondrion membrane TIM translocation system (14); Protein translocation > mitochondrion > outer mitochondrion membrane SAM insertion system (2); Protein translocation > mitochondrion > inner mitochondrion membrane TIM22 insertion system (5); Protein translocation > mitochondrion > inner mitochondrion membrane presequence-dependent insertion system (1); Protein translocation > mitochondrion > inner mitochondrion membrane Tat translocation system (4)
